MapMan bin: Protein homeostasis > ubiquitin-proteasome system > membrane-associated protein degradation > inner nuclear membrane-associated protein degradation (INMAD)
Species: Lonicera japonica
Database: MapMan bin assignment (PLAZA 5.0)
Identifier: 19.2.4.5
Parent bin: Protein homeostasis > ubiquitin-proteasome system > membrane-associated protein degradation
Child terms with annotated genes: Protein homeostasis > ubiquitin-proteasome system > membrane-associated protein degradation > inner nuclear membrane-associated protein degradation (INMAD) > substrate-to-CDC48 bridging factor (PUX3/4/5) (1)

Protein homeostasis > ubiquitin-proteasome system > membrane-associated protein degradation > inner nuclear membrane-associated protein degradation (INMAD) > substrate-to-CDC48 bridging factor (PUX3/4/5) (1):
Lj1C1236T13
